A KEGG organism pathway
Organism: Fusarium falciforme (Eukaryotes > Fungi > Ascomycetes > Sordariomycetes)
Genes are placed on KEGG's reference pathway by orthology. The organism may not use every step.

[Genes]
NCS54_00410300: AB hydrolase-1 domain-containing protein [K01052; EC 3.1.1.13]
NCS54_00820300: Hydrolase-4 domain-containing protein [K01054; EC 3.1.1.23]
NCS54_01261600: Hydrolase-4 domain-containing protein [K01054; EC 3.1.1.23]
NCS54_01181200: GTP cyclohydrolase 1 [K01495; EC 3.5.4.16]
NCS54_01275900: Hypothetical protein [K01593; EC 4.1.1.28, 4.1.1.105]
NCS54_01379200: Hypothetical protein [K01593; EC 4.1.1.28, 4.1.1.105]
NCS54_01142600: Protein kinase gsk3 [K03083; EC 2.7.11.26]
NCS54_00125800: Hypothetical protein [K03283]
NCS54_00136500: Hypothetical protein [K03283]
NCS54_01249800: Heat shock protein 90 [K04079]
NCS54_00513200: Mitogen-activated protein kinase [K04371; EC 2.7.11.24]
NCS54_00830600: Hypothetical protein [K04536]
NCS54_00278000: Hypothetical protein [K04630]
NCS54_00980800: Hypothetical protein [K04630]
NCS54_01037400: Hypothetical protein [K04630]
NCS54_00156900: Histone deacetylase [K06067; EC 3.5.1.98]
NCS54_00343600: Non-specific serine/threonine protein kinase [K07203; EC 2.7.11.1]
NCS54_00297900: beta-tubulin [K07375]
NCS54_00605600: Tubulin beta chain [K07375]
NCS54_00880900: beta-tubulin family protein [K07375]
NCS54_00933500: beta-tubulin family protein [K07375]
NCS54_00057400: Mediator of RNA polymerase II transcription subunit 14 [K15156]

The pathway described above: map04900 - Fusarium falciforme
KEGG pathway ffc04900
